A KEGG organism pathway
Organism: Cordyceps militaris (Eukaryotes > Fungi > Ascomycetes > Sordariomycetes)
The steps and any description are KEGG's general ones. This genome's genes are matched to them by orthology.

Reaction sequence 1
(1) L-Glutamate => 4-Aminobutanoate. L-Glutamate <=> 4-Aminobutanoate + CO2 (R00261, EC 4.1.1.15). Catalysed by glutamate decarboxylase: CCM_06124, CCM_08965, CCM_08740.
(2) 4-Aminobutanoate <=> Succinate semialdehyde. 4-Aminobutanoate + 2-Oxoglutarate <=> Succinate semialdehyde + L-Glutamate (R01648, EC 2.6.1.19). Catalysed by 4-aminobutyrate aminotransferase / (S)-3-amino-2-methylpropionate transaminase: CCM_06829, CCM_03453, CCM_07295.
(3) Succinate semialdehyde => Succinate. Succinate semialdehyde + NAD+ + H2O <=> Succinate + NADH + H+ (R00713, EC 1.2.1.16). Catalysed by succinate-semialdehyde dehydrogenase / glutarate-semialdehyde dehydrogenase: CCM_01801, CCM_05410. Alternatively: Succinate semialdehyde + NADP+ + H2O <=> Succinate + NADPH + H+ (R00714, EC 1.2.1.16, 1.2.1.79). Catalysed by succinate-semialdehyde dehydrogenase / glutarate-semialdehyde dehydrogenase: CCM_01801, CCM_05410.

Reaction sequence 2 (genes listed for only part of it)
(1) Acetyl-CoA <=> Acetoacetyl-CoA. 2 Acetyl-CoA <=> CoA + Acetoacetyl-CoA (R00238, EC 2.3.1.9). Catalysed by acetyl-CoA C-acetyltransferase: CCM_05367, CCM_07659.
(2) Acetoacetyl-CoA + Acetyl-CoA => (S)-3-Hydroxy-3-methylglutaryl-CoA. (S)-3-Hydroxy-3-methylglutaryl-CoA + CoA <=> Acetyl-CoA + H2O + Acetoacetyl-CoA (R01978, EC 2.3.3.10). Catalysed by hydroxymethylglutaryl-CoA synthase: CCM_00310.
(3) (S)-3-Hydroxy-3-methylglutaryl-CoA => Acetoacetate + Acetyl-CoA. (S)-3-Hydroxy-3-methylglutaryl-CoA <=> Acetyl-CoA + Acetoacetate (R01360, EC 4.1.3.4). Catalysed by hydroxymethylglutaryl-CoA lyase: CCM_05188.
(4) Acetoacetate <=> (R)-3-Hydroxybutanoate. Reaction R01361. No gene is listed for this step.
(5) From the product of step 3: Acetoacetate => Acetone. Reaction R01366. No gene is listed for this step.

Further reactions
- Acetoacetate <=> Acetoacetyl-CoA. Succinyl-CoA + Acetoacetate <=> Succinate + Acetoacetyl-CoA (R00410, EC 2.8.3.5). Catalysed by 3-oxoacid CoA-transferase: CCM_09153, CCM_01275.
- Acetoacetate => Acetoacetyl-CoA. ATP + Acetoacetate + CoA <=> AMP + Diphosphate + Acetoacetyl-CoA (R01357, EC 6.2.1.16). Catalysed by acetoacetyl-CoA synthetase: CCM_09462, CCM_03123.
- Pyruvate => (S)-2-Acetolactate. (S)-2-Acetolactate + CO2 <=> 2 Pyruvate (R00226, EC 2.2.1.6). Catalysed by acetolactate synthase I/II/III large subunit: CCM_00646; acetolactate synthase I/III small subunit: CCM_08845.
- Crotonoyl-CoA <=> (S)-3-Hydroxybutanoyl-CoA. (S)-3-Hydroxybutanoyl-CoA <=> Crotonoyl-CoA + H2O (R03026, EC 4.2.1.17). Catalysed by enoyl-CoA hydratase: CCM_01474, CCM_01647.
- (S)-3-Hydroxybutanoyl-CoA <=> Acetoacetyl-CoA. (S)-3-Hydroxybutanoyl-CoA + NADP+ <=> Acetoacetyl-CoA + NADPH + H+ (R01976, EC 1.1.1.157). Catalysed by 3-hydroxybutyryl-CoA dehydrogenase: CCM_03147.
- 2-Oxoglutarate => 2-Hydroxyglutarate. 2-Hydroxyglutarate + FAD <=> 2-Oxoglutarate + FADH2 (R03534, EC 1.1.99.2). Catalysed by 2-hydroxyglutarate dehydrogenase: CCM_05328.

Name of this pathway: Butanoate metabolism - Cordyceps militaris
KEGG pathway cmt00650
Class: Metabolism > Carbohydrate metabolism

Modules complete in this genome
- GABA (gamma-Aminobutyrate) shunt (M00027)
